Malonyl-CoA biosynthesis in Streptococcus ovuberis

Class: Lipid metabolism. Proteins placed by automatic annotation (unreviewed entries).

Sub-pathway: malonyl-CoA from acetyl-CoA
Step 1 of 1: biotin carboxylase (EC 6.3.4.14). Genes: HF992_01440 (A0A7X6MXY4), accC (HF992_04765, A0A7X6MZ76)
  N(6)-biotinyl-L-lysyl-[protein] + hydrogencarbonate + ATP = N(6)-carboxybiotinyl-L-lysyl-[protein] + ADP + phosphate + H(+) [RHEA:13501]
Step 1 of 1: acetyl-CoA carboxytransferase (EC 2.1.3.15). Genes: accA (HF992_01450, A0A7X6MW65), accD (HF992_01445, A0A7X6MXG3)
  N(6)-carboxybiotinyl-L-lysyl-[protein] + acetyl-CoA = N(6)-biotinyl-L-lysyl-[protein] + malonyl-CoA [RHEA:54728]
